Organism: Helianthus annuus
Source: MapMan bin assignment (PLAZA 5.0)

Genes assigned to this bin (1):
- HanXRQChr09g0273821

MapMan bin: RNA biosynthesis > transcriptional regulation > transcription factor (LFY)
Identifier: 15.5.38
Parent bin: RNA biosynthesis > transcriptional regulation
